# Meiosis - yeast - Kwoniella dejecticola
KEGG pathway kdj04113
Organism: Kwoniella dejecticola (Eukaryotes > Fungi > Basidiomycetes > Tremellomycetes)
Derived from the reference map by orthology, which does not show that the pathway is active here.
Class: Cellular Processes > Cell growth and death

During meiosis, a single round of DNA replication is followed by two rounds of chromosome segregation, called meiosis I and meiosis II. At meiosis I, one pair of sister chromatids recombines with, then segregates from, its homologous pair, while the sister chromatids segregate from each other at meoisis II. In yeast, the switch to enter growth phase or meiosis phase is controlled by nutritional signals. At the onset of meiosis, nutritional signaling pathways converge on transcriptional regulation of Ime1. Ime1 is a transcriptional activator to promote expression of early meiosis-specific genes required for pre-meiotic DNA replication and meiotic recombination. Two of the early meiosis-specific genes, a transcriptional activator, Ndt80, and a CDK2 homolog, Ime2, are required for the transcription of middle meiosis-specific genes, which includes B-type cyclin genes and genes involved in spore wall formation. Polo-like kinase Cdc5, whose expression is activated by Ndt80, is required for the critical step in meiotic progression. Cdc5 regulates sister-kinetochore co-orientation by promoting the localization of Mam1 and Lrs4, components of the co-orientation complex, to kinetochores. Cdc5 also phosphorylates the meiotic cohesin subunit Rec8, which is essential for its cleavage and removal by separase. Moreover, Cdc5 promotes the release of protein phosphatase Cdc14 from the nuclezus, which is required for anaphase I spindle disassembly and exit from meiosis I. The centromeric protein Sgo1 is a key regulator of meiotic chromosome segregation. Sgo1 with PP2A may protect pericentromeric but not arm cohesion of sister chromatids during meiosis I. Sgo1 then disappears at meiosis II to allow sister chromatids to separate.

[Interactions and regulation (reference wiring, genes placed by orthology)]
- D-Glucose is linked to I303_104838/I303_104457 (relation type not given).
- I303_104838/I303_104457 activates I303_107447.
- I303_102160/I303_104756 activates I303_107447.
- I303_103381 binds I303_103484.
- The complex of I303_102833 + I303_102197 inhibits the complex of I303_105880 group (I303_105880, I303_106897, I303_104617, I303_107111, I303_102714, I303_105708, I303_100883, I303_106657, I303_100221) + I303_107018.
- I303_106171/I303_107461 inhibits I303_102686 by phosphorylation.
- I303_103969 inhibits the complex of I303_105159 + I303_103660 + I303_108037 and I303_100128.
- I303_100128 indirectly activates I303_102686.
- I303_103969 inhibits the complex of I303_105159 + I303_103660 + I303_108037.
- I303_104721/I303_107009 inhibits I303_103160 by phosphorylation.
- I303_102686 activates I303_102119 by phosphorylation.
- I303_102119 binds I303_105892 group (I303_105892, I303_100783, I303_107438, I303_104595).
- I303_105892 group binds I303_103392 group (I303_103392, I303_106403, I303_107625, I303_106259, I303_104152, I303_103480).
- I303_108306 binds I303_103392 group.
- I303_107702 activates I303_103392 group by phosphorylation.

[Genes]
- I303_107447 (28970550): (RefSeq) uncharacterized protein [K01768; EC 4.6.1.1]
- I303_107473 (28970577): (RefSeq) uncharacterized protein [K02178; EC 2.7.11.1]
- I303_103392 (28967114): (RefSeq) uncharacterized protein [K02209; EC 5.6.2.3]
- I303_106403 (28972037): (RefSeq) uncharacterized protein [K02210; EC 5.6.2.3]
- I303_107625 (28971335): (RefSeq) uncharacterized protein [K02212; EC 5.6.2.3]
- I303_102119 (28965439): cell division control protein 6 [K02213]
- I303_107702 (28971408): (RefSeq) uncharacterized protein [K02214; EC 2.7.11.1]
- I303_108509 (28970866): (RefSeq) uncharacterized protein [K02216; EC 2.7.11.1]
- I303_103969 (28967685): (RefSeq) uncharacterized protein [K02365; EC 3.4.22.49]
- I303_102833 (28966546): mitotic spindle assembly checkpoint protein MAD2 [K02537]
- I303_106259 (28969977): (RefSeq) uncharacterized protein [K02540; EC 5.6.2.3]
- I303_104152 (28968569): (RefSeq) uncharacterized protein [K02541; EC 5.6.2.3]
- I303_103480 (28967201): (RefSeq) uncharacterized protein [K02542; EC 5.6.2.3]
- I303_105892 (28969613): origin recognition complex subunit 1 [K02603]
- I303_100783 (28964484): origin recognition complex subunit 2 [K02604]
- I303_107438 (28970541): origin recognition complex subunit 4 [K02606]
- I303_104595 (28968126): origin recognition complex subunit 5 [K02607]
- I303_103381 (28967103): (RefSeq) uncharacterized protein [K02830; EC 3.1.11.2]
- I303_106171 (28969888): (RefSeq) uncharacterized protein [K03114; EC 2.7.11.1]
- I303_107461 (28970566): (RefSeq) uncharacterized protein [K03114; EC 2.7.11.1]
- I303_105880 (28969601): anaphase-promoting complex subunit 1 [K03348]
- I303_106897 (28972163): anaphase-promoting complex subunit 2 [K03349]
- I303_104617 (28968104): anaphase-promoting complex subunit 3 [K03350]
- I303_107111 (28970212): anaphase-promoting complex subunit 4 [K03351]
- I303_102714 (28966427): anaphase-promoting complex subunit 5 [K03352]
- I303_105708 (28969428): anaphase-promoting complex subunit 6 [K03353]
- I303_100883 (28964585): anaphase-promoting complex subunit 8 [K03355]
- I303_106657 (28972399): anaphase-promoting complex subunit 10 [K03357]
- I303_100221 (28963922): anaphase-promoting complex subunit 11 [K03358]
- I303_107018 (28970118): cell division cycle 20, cofactor of APC complex [K03363]
- I303_101330 (28965038): serine/threonine-protein phosphatase 2A regulatory subunit A [K03456]
- I303_104721 (28967998): (RefSeq) uncharacterized protein [K04345; EC 2.7.11.11]
- I303_107009 (28970109): (RefSeq) uncharacterized protein [K04345; EC 2.7.11.11]
- I303_105896 (28969617): (RefSeq) serine\/threonine-protein phosphatase PP2A catalytic subunit [K04382; EC 3.1.3.16]
- I303_102686 (28966401): (RefSeq) cyclin-dependent kinase 1 [K04563; EC 2.7.11.22]
- I303_104838 (28967880): guanine nucleotide-binding protein G(i) subunit alpha [K04630]
- I303_104457 (28968264): guanine nucleotide-binding protein G(i) subunit alpha [K04630]
- I303_103786 (28967503): (RefSeq) serine\/threonine-protein phosphatase PP1 [K06269; EC 3.1.3.16]
- I303_103816 (28967534): (RefSeq) uncharacterized protein [K06269; EC 3.1.3.16]
- I303_108306 (28971066): cell division control protein 45 [K06628]
- I303_103660 (28967380): structural maintenance of chromosome 1 [K06636]
- I303_100128 (28963827): (RefSeq) uncharacterized protein [K06639; EC 3.1.3.16, 3.1.3.48]
- I303_103484 (28967206): cell cycle checkpoint protein [K06662]
- I303_105159 (28969094): structural maintenance of chromosome 3 (chondroitin sulfate proteoglycan 6) [K06669]
- I303_108037 (28971727): cohesin complex subunit SA-1/2 [K06671]
- I303_102197 (28965361): mitotic spindle assembly checkpoint protein MAD1 [K06679]
- I303_106810 (28972246): (RefSeq) uncharacterized protein [K07203; EC 2.7.11.1]
- I303_102160 (28965399): GTPase KRas [K07827]
- I303_104756 (28967962): GTPase KRas [K07827]
- I303_103211 (28966934): MFS transporter, SP family, sugar:H+ symporter [K08139]
- I303_103590 (28967311): MFS transporter, SP family, sugar:H+ symporter [K08139]
- I303_105572 (28968684): MFS transporter, SP family, sugar:H+ symporter [K08139]
- I303_104953 (28969300): MFS transporter, SP family, sugar:H+ symporter [K08139]
- I303_105642 (28969364): MFS transporter, SP family, sugar:H+ symporter [K08139]
- I303_108152 (28971221): MFS transporter, SP family, sugar:H+ symporter [K08139]
- I303_106357 (28972085): MFS transporter, SP family, sugar:H+ symporter [K08139]
- I303_104206 (28968517): meiotic recombination protein SPO11 [K10878]
- I303_102811 (28966524): serine/threonine-protein phosphatase 2A regulatory subunit B' [K11584]
- I303_101549 (28966018): (RefSeq) uncharacterized protein [K12761; EC 2.7.11.1]
- I303_101322 (28965030): (RefSeq) uncharacterized protein [K12765; EC 2.7.11.1]
- I303_103160 (28966880): (RefSeq) uncharacterized protein [K12767; EC 2.7.11.36]
